MapMan bin: secondary metabolism > isoprenoids > terpenoids;secondary metabolism > isoprenoids > mevalonate pathway > geranyl diphosphate synthase;secondary metabolism
Species: Chlamydomonas reinhardtii
Database: MapMan bin assignment (MapMan 3, JGI v5.5)
Parent bin: secondary metabolism > isoprenoids > terpenoids;secondary metabolism > isoprenoids > mevalonate pathway
Child terms with annotated genes: secondary metabolism > isoprenoids > terpenoids;secondary metabolism > isoprenoids > mevalonate pathway > geranyl diphosphate synthase;secondary metabolism > isoprenoids (1)

secondary metabolism > isoprenoids > terpenoids;secondary metabolism > isoprenoids > mevalonate pathway > geranyl diphosphate synthase;secondary metabolism > isoprenoids (1):
- CHLRE_13g565650v5 (uncharacterized protein)
